MapMan bin: Amino acid metabolism > biosynthesis > glutamate family > histidine > imidazoleglycerol-phosphate dehydratase
Species: Beta vulgaris
Database: MapMan bin assignment (PLAZA 5.0)
Identifier: 4.1.1.2.6
Parent bin: Amino acid metabolism > biosynthesis > glutamate family > histidine

Genes assigned to this bin (1):
- EL10Ac1g01312
